Organism: Xenorhabdus beddingii. Proteins placed by automatic annotation (unreviewed entries).

Member: phenylacetate--CoA ligase (EC 6.2.1.30). Genes: Xbed_01368 (A0A1Y2SNU6)
  2-phenylacetate + ATP + CoA = phenylacetyl-CoA + AMP + diphosphate [RHEA:20956]

Pathway: phenylacetate degradation (aromatic compound metabolism) in Xenorhabdus beddingii.
